# Glycerolipid metabolism - Capnocytophaga cynodegmi
KEGG pathway ccyn00561
Organism: Capnocytophaga cynodegmi (Prokaryotes > Bacteria > Bacteroidota > Capnocytophaga)
Derived from the reference map by orthology, which does not show that the pathway is active here.
Class: Metabolism > Lipid metabolism

Reactions
* 1-Acyl-sn-glycerol 3-phosphate => Phosphatidate. Phosphatidate + CoA <=> 1-Acyl-sn-glycerol 3-phosphate + Acyl-CoA (R02241, EC 2.3.1.51). Catalysed by 1-acyl-sn-glycerol-3-phosphate acyltransferase: CGC48_00935, CGC48_07740.
* 1,2-Diacyl-sn-glycerol => Phosphatidate. ATP + 1,2-Diacyl-sn-glycerol <=> ADP + Phosphatidate (R02240, EC 2.7.1.107). Catalysed by diacylglycerol kinase (ATP): CGC48_01970.
* Digalactosyl-diacylglycerol => 1,2-Diacyl-3-beta-D-galactosyl-sn-glycerol. Digalactosyl-diacylglycerol + H2O <=> 1,2-Diacyl-3-beta-D-galactosyl-sn-glycerol + D-Galactose (R04470, EC 3.2.1.22). Catalysed by alpha-galactosidase: CGC48_04780.

Compounds on the reference map, across all species
UDP-glucose; Acyl-CoA; sn-Glycerol 3-phosphate; D-Glucose 1-phosphate; Glycerone phosphate; Glycerol; Fatty acid; Acyl-[acyl-carrier protein]; Glycerone; 3-Phospho-D-glycerate; D-Glycerate; Phosphatidate; Triacylglycerol; D-Glyceraldehyde; 2-Phospho-D-glycerate; 1,2-Diacyl-sn-glycerol; 1-Acyl-sn-glycerol 3-phosphate; 3-Hydroxypropanal; 1-Acylglycerol; Acyl phosphate; Propane-1,3-diol; 1,2-Diacyl-3-beta-D-galactosyl-sn-glycerol; 3-D-Glucosyl-1,2-diacylglycerol; 2-Acyl-3-O-(beta-D-galactosyl)-sn-glycerol; 1,2-Diacyl-3-[3-(alpha-D-N-acetylneuraminyl)-beta-D-galactosyl]-sn-glycerol; 3-beta-D-Galactosyl-sn-glycerol; Digalactosyl-diacylglycerol; Acyl1-monogalactosyl-diacylglycerol; Diglucosyldiacylglycerol; Glycerophosphoglycoglycerolipid; Lipoteichoic acid; 1,2-Diacyl-3-alpha-D-glucosyl-sn-glycerol; alpha-Kojibiosyldiacylglycerol; UDP-6-sulfoquinovose; Sulfoquinovosyldiacylglycerol; Glycerophosphoglycoglycerolipid; Lipoteichoic acid; 1,2-Diacyl-3-O-[beta-D-galactosyl-(1->6)-beta-D-galactosyl]-sn-glycerol

Related pathways
* Glycolysis / Gluconeogenesis; Fatty acid degradation; Glycerophospholipid metabolism
